S-adenosyl-L-methionine biosynthesis in Methanococcus voltae A3

Class: Amino-acid biosynthesis. Proteins placed by automatic annotation (unreviewed entries).

Sub-pathway: S-adenosyl-L-methionine from L-methionine
Step 1 of 1: methionine adenosyltransferase (EC 2.5.1.6). Genes: mat (Mvol_1255, D7DUV2)
  L-methionine + ATP + H2O = S-adenosyl-L-methionine + phosphate + diphosphate [RHEA:21080]

Not placed at a step:
Member: adenosine deaminase (EC 3.5.4.4); 5'-deoxyadenosine deaminase (EC 3.5.4.41); S-adenosylhomocysteine deaminase (EC 3.5.4.28); S-methyl-5'-thioadenosine deaminase (EC 3.5.4.31). Genes: dadD (Mvol_1609, D7DQY7)
  adenosine + H2O + H(+) = inosine + NH4(+) [RHEA:24408]
  5'-deoxyadenosine + H2O + H(+) = 5'-deoxyinosine + NH4(+) [RHEA:42892]
  S-adenosyl-L-homocysteine + H2O + H(+) = S-inosyl-L-homocysteine + NH4(+) [RHEA:20716]
  S-methyl-5'-thioadenosine + H2O + H(+) = S-methyl-5'-thioinosine + NH4(+) [RHEA:25025]
Member: S-inosyl-L-homocysteine hydrolase (EC 3.13.1.9). Genes: Mvol_0942 (D7DTY9)
  S-inosyl-L-homocysteine + H2O = L-homocysteine + inosine [RHEA:59828]
